(R)-mevalonate degradation in Lactiplantibacillus fabifermentans DSM 21115

Class: Metabolic intermediate metabolism. Proteins placed by automatic annotation (unreviewed entries).

Sub-pathway: (S)-3-hydroxy-3-methylglutaryl-CoA from (R)-mevalonate
Step 1 of 1: hydroxymethylglutaryl-CoA reductase (EC 1.1.1.88). Genes: DY78_GL001398 (A0A0R2NMG9)
  (R)-mevalonate + 2 NAD(+) + CoA = (3S)-3-hydroxy-3-methylglutaryl-CoA + 2 NADH + 2 H(+) [RHEA:14833]
